A KEGG organism pathway
Organism: Oscillibacter valericigenes (Prokaryotes > Bacteria > Clostridia > Oscillibacter)
Derived from the reference map by orthology, which does not show that the pathway is active here.

Reaction sequence 1:
(1) L-Serine => O-Acetyl-L-serine. L-Serine + Acetyl-CoA <=> O-Acetyl-L-serine + CoA (R00586, EC 2.3.1.30). Catalysed by serine O-acetyltransferase: cysE (OBV_06390), OBV_09490.
(2) O-Acetyl-L-serine + Hydrogen sulfide => L-Cysteine. O-Acetyl-L-serine + Hydrogen sulfide <=> L-Cysteine + Acetate (R00897, EC 2.5.1.47). Catalysed by cysteine synthase: OBV_28290, OBV_33790.

Further reactions:
* 3'-Phosphoadenylyl sulfate => Adenylyl sulfate. 3'-Phosphoadenylyl sulfate + H2O <=> Adenylyl sulfate + Orthophosphate (R00508, EC 3.1.3.7). Catalysed by bifunctional oligoribonuclease and PAP phosphatase NrnA: OBV_40370.
* L-Homoserine => O-Succinyl-L-homoserine. Succinyl-CoA + L-Homoserine <=> CoA + O-Succinyl-L-homoserine (R01777, EC 2.3.1.46). Catalysed by homoserine O-succinyltransferase/O-acetyltransferase: OBV_20870.

Name of this pathway: Sulfur metabolism - Oscillibacter valericigenes
KEGG pathway ova00920
Class: Metabolism > Energy metabolism

Modules complete in this genome:
* Cysteine biosynthesis, serine => cysteine (M00021)
